3',5'-cyclic AMP degradation in Neolamprologus brichardi

Class: Purine metabolism. Proteins placed by automatic annotation (unreviewed entries).

Sub-pathway: AMP from 3',5'-cyclic AMP
Step 1 of 1: 3',5'-cyclic-AMP phosphodiesterase (EC 3.1.4.53). Genes: ENSNBRG00000000846.1 (A0A3Q4FZ24), ENSNBRG00000006662.1 (A0A3Q4GHX7), ENSNBRG00000007416.1 (A0A3Q4GRA5), ENSNBRG00000010191.1 (A0A3Q4H9E8), ENSNBRG00000013158.1 (A0A3Q4HA77), ENSNBRG00000020408.1 (A0A3Q4HWZ6), ENSNBRG00000024397.1 (A0A3Q4I6C3), ENSNBRG00000007392.1 (A0A3Q4MGF4), ENSNBRG00000020198.1 (A0A3Q4N448)
  3',5'-cyclic AMP + H2O = AMP + H(+) [RHEA:25277]

Not placed at a step:
Other members. Genes: ENSNBRG00000021356.1 (A0A3Q4IBC7)
